EMBL GEMs Flavobacterium noncentrifugens CGMCC 1 10076: Glycerophospholipid metabolism
Organism: Flavobacterium noncentrifugens CGMCC 1 10076
90 reactions and 9 genes.
The model file names no subsystems; reactions are grouped by the subsystem or pathway that their identifiers have in BiGG, VMH, KEGG or MetaCyc, so a group may be only a fragment of its pathway.

- 2-Acyl-sn-glycero-3-phosphoglycerol (n-C12:0) + ATP + Dodecanoate (n-C12:0) -> AMP + Phosphatidylglycerol (didodecanoyl, n-C12:0) + Diphosphate in the cytosol. 2-acyl-glycerophospho-glycerol acyltransferase (n-C12:0), no gene assigned.
- 2-Acyl-sn-glycero-3-phosphoglycerol (n-C14:0) + ATP + Tetradecanoate (n-C14:0) -> AMP + Phosphatidylglycerol (ditetradecanoyl, n-C14:0) + Diphosphate in the cytosol. 2-acyl-glycerophospho-glycerol acyltransferase (n-C14:0), no gene assigned.
- 2-Acyl-sn-glycero-3-phosphoglycerol (n-C14:1) + ATP + Tetradecenoate (n-C14:1) -> AMP + Phosphatidylglycerol (ditetradec-7-enoyl, n-C14:1) + Diphosphate in the cytosol. 2-acyl-glycerophospho-glycerol acyltransferase (n-C14:1), no gene assigned.
- 2-Acyl-sn-glycero-3-phosphoglycerol (n-C16:1) + ATP + Hexadecenoate (n-C16:1) -> AMP + Phosphatidylglycerol (dihexadec-9-enoyl, n-C16:1) + Diphosphate in the cytosol. 2-acyl-glycerophospho-glycerol acyltransferase (n-C16:1), no gene assigned.
- 2-Acyl-sn-glycero-3-phosphoethanolamine (n-C18:0) + H2O -> Sn-Glycero-3-phosphoethanolamine + H+ + Octadecanoate (n-C18:0) in the cytosol. Lysophospholipase L2 (2-acylglycerophosphoethanolamine, n-C18:0) (EC 3.1.1.5), no gene assigned.
- Sn-Glycero-3-phosphoethanolamine + H2O -> Ethanolamine + Glycerol 3-phosphate + H+ in the cytosol. Glycerophosphodiester phosphodiesterase (Glycerophosphoethanolamine) (EC 3.1.4.46), encoded by WP_091397407.1.
- Dodecanoyl-ACP (n-C12:0ACP) + Glycerol 3-phosphate -> 1-dodecanoyl-sn-glycerol 3-phosphate + Acyl carrier protein in the cytosol. Glycerol-3-phosphate acyltransferase (C12:0) (EC 2.3.1.15), no gene assigned.
- 1-dodecanoyl-sn-glycerol 3-phosphate + Dodecanoyl-ACP (n-C12:0ACP) -> Acyl carrier protein + 1,2-didodecanoyl-sn-glycerol 3-phosphate in the cytosol. 1-tetradecanoyl-sn-glycerol 3-phosphate O-acyltransferase (n-C12:0) (EC 2.3.1.51), encoded by WP_091391677.1 or WP_091392026.1.
- CTP + H+ + 1,2-didodecanoyl-sn-glycerol 3-phosphate -> CDP-1,2-didodecanoylglycerol + Diphosphate in the cytosol. CDP-diacylglycerol synthetase (n-C12:0) (EC 2.7.7.41), encoded by WP_091395857.1 or WP_091397899.1.
- CDP-1,2-didodecanoylglycerol + L-Serine -> CMP + H+ + Phosphatidylserine (didodecanoyl, n-C12:0) in the cytosol. Phosphatidylserine syntase (n-C12:0) (EC 2.7.8.8), encoded by WP_091392890.1.
- H+ + Phosphatidylserine (didodecanoyl, n-C12:0) -> CO2 + Phosphatidylethanolamine (didodecanoyl, n-C12:0) in the cytosol. Phosphatidylserine decarboxylase (n-C12:0) (EC 4.1.1.65), encoded by WP_091397902.1.
- Glycerol 3-phosphate + Myristoyl-ACP (n-C14:0ACP) -> 1-tetradecanoyl-sn-glycerol 3-phosphate + Acyl carrier protein in the cytosol. Glycerol-3-phosphate acyltransferase (C14:0) (EC 2.3.1.15), no gene assigned.
- 1-tetradecanoyl-sn-glycerol 3-phosphate + Myristoyl-ACP (n-C14:0ACP) -> Acyl carrier protein + 1,2-ditetradecanoyl-sn-glycerol 3-phosphate in the cytosol. 1-tetradecanoyl-sn-glycerol 3-phosphate O-acyltransferase (n-C14:0) (EC 2.3.1.51), encoded by WP_091391677.1 or WP_091392026.1.
- CTP + H+ + 1,2-ditetradecanoyl-sn-glycerol 3-phosphate -> CDP-1,2-ditetradecanoylglycerol + Diphosphate in the cytosol. CDP-diacylglycerol synthetase (n-C14:0) (EC 2.7.7.41), encoded by WP_091395857.1 or WP_091397899.1.
- CDP-1,2-ditetradecanoylglycerol + L-Serine -> CMP + H+ + Phosphatidylserine (ditetradecanoyl, n-C14:0) in the cytosol. Phosphatidylserine syntase (n-C14:0), encoded by WP_091392890.1.
- H+ + Phosphatidylserine (ditetradecanoyl, n-C14:0) -> CO2 + Phosphatidylethanolamine (ditetradecanoyl, n-C14:0) in the cytosol. Phosphatidylserine decarboxylase (n-C14:0), encoded by WP_091397902.1.
- Glycerol 3-phosphate + Cis-tetradec-7-enoyl-[acyl-carrier protein] (n-C14:1) -> 1-tetradec-7-enoyl-sn-glycerol 3-phosphate + Acyl carrier protein in the cytosol. Glycerol-3-phosphate acyltransferase (C14:1) (EC 2.3.1.15), no gene assigned.
- 1-tetradec-7-enoyl-sn-glycerol 3-phosphate + Cis-tetradec-7-enoyl-[acyl-carrier protein] (n-C14:1) -> Acyl carrier protein + 1,2-ditetradec-7-enoyl-sn-glycerol 3-phosphate in the cytosol. 1-tetradec-7-enoyl-sn-glycerol 3-phosphate O-acyltransferase (n-C14:1) (EC 2.3.1.51), encoded by WP_091391677.1.
- CTP + H+ + 1,2-ditetradec-7-enoyl-sn-glycerol 3-phosphate -> CDP-1,2-ditetradec-7-enoylglycerol + Diphosphate in the cytosol. CDP-diacylglycerol synthetase (n-C14:1) (EC 2.7.7.41), encoded by WP_091397899.1.
- CDP-1,2-ditetradec-7-enoylglycerol + L-Serine -> CMP + H+ + Phosphatidylserine (ditetradec-7-enoyl, n-C14:1) in the cytosol. Phosphatidylserine syntase (n-C14:1), no gene assigned.
- H+ + Phosphatidylserine (ditetradec-7-enoyl, n-C14:1) -> CO2 + Phosphatidylethanolamine (ditetradec-7-enoyl, n-C14:1) in the cytosol. Phosphatidylserine decarboxylase (n-C14:1), encoded by WP_091397902.1.
- Glycerol 3-phosphate + Palmitoyl-ACP (n-C16:0ACP) -> 1-hexadecanoyl-sn-glycerol 3-phosphate + Acyl carrier protein in the cytosol. Glycerol-3-phosphate acyltransferase (C16:0) (EC 2.3.1.15), no gene assigned.
- 1-hexadecanoyl-sn-glycerol 3-phosphate + Palmitoyl-ACP (n-C16:0ACP) -> Acyl carrier protein + 1,2-dihexadecanoyl-sn-glycerol 3-phosphate in the cytosol. 1-hexadecanoyl-sn-glycerol 3-phosphate O-acyltransferase (n-C16:0) (EC 2.3.1.51), encoded by WP_091391677.1 or WP_091392026.1.
- CTP + H+ + 1,2-dihexadecanoyl-sn-glycerol 3-phosphate -> CDP-1,2-dihexadecanoylglycerol + Diphosphate in the cytosol. CDP-diacylglycerol synthetase (n-C16:0) (EC 2.7.7.41), encoded by WP_091395857.1 or WP_091397899.1.
- CDP-1,2-dihexadecanoylglycerol + Glycerol 3-phosphate -> CMP + H+ + Phosphatidylglycerophosphate (dihexadecanoyl, n-C16:0) in the cytosol. Phosphatidylglycerol synthase (n-C16:0) (EC 2.7.8.5), no gene assigned.
- H2O + Phosphatidylglycerophosphate (dihexadecanoyl, n-C16:0) -> Phosphatidylglycerol (dihexadecanoyl, n-C16:0) + Phosphate in the cytosol. Phosphatidylglycerol phosphate phosphatase (n-C16:0) (EC 3.1.3.27), no gene assigned.
- CDP-1,2-dihexadecanoylglycerol + L-Serine -> CMP + H+ + Phosphatidylserine (dihexadecanoyl, n-C16:0) in the cytosol. Phosphatidylserine syntase (n-C16:0) (EC 2.7.8.8), encoded by WP_091392890.1.
- H+ + Phosphatidylserine (dihexadecanoyl, n-C16:0) -> CO2 + Phosphatidylethanolamine (dihexadecanoyl, n-C16:0) in the cytosol. Phosphatidylserine decarboxylase (n-C16:0) (EC 4.1.1.65), encoded by WP_091397902.1.
- Glycerol 3-phosphate + Cis-hexadec-9-enoyl-[acyl-carrier protein] (n-C16:1) -> 1-hexadec-9-enoyl-sn-glycerol 3-phosphate + Acyl carrier protein in the cytosol. Glycerol-3-phosphate acyltransferase (C16:1) (EC 2.3.1.15), no gene assigned.
- 1-hexadec-9-enoyl-sn-glycerol 3-phosphate + Cis-hexadec-9-enoyl-[acyl-carrier protein] (n-C16:1) -> Acyl carrier protein + 1,2-dihexadec-9-enoyl-sn-glycerol 3-phosphate in the cytosol. 1-hexadec-7-enoyl-sn-glycerol 3-phosphate O-acyltransferase (n-C16:1) (EC 2.3.1.51), encoded by WP_091391677.1 or WP_091392026.1.
- CTP + H+ + 1,2-dihexadec-9-enoyl-sn-glycerol 3-phosphate -> CDP-1,2-dihexadec-9-enoylglycerol + Diphosphate in the cytosol. CDP-diacylglycerol synthetase (n-C16:1) (EC 2.7.7.41), encoded by WP_091395857.1 or WP_091397899.1.
- CDP-1,2-dihexadec-9-enoylglycerol + L-Serine -> CMP + H+ + Phosphatidylserine (dihexadec-9-enoyl, n-C16:1) in the cytosol. Phosphatidylserine syntase (n-C16:1) (EC 2.7.8.8), encoded by WP_091392890.1.
- H+ + Phosphatidylserine (dihexadec-9-enoyl, n-C16:1) -> CO2 + Phosphatidylethanolamine (dihexadec-9enoyl, n-C16:1) in the cytosol. Phosphatidylserine decarboxylase (n-C16:1) (EC 4.1.1.65), encoded by WP_091397902.1.
- Glycerol 3-phosphate + Octadecanoyl-ACP (n-C18:0ACP) -> 1-octadecanoyl-sn-glycerol 3-phosphate + Acyl carrier protein in the cytosol. Glycerol-3-phosphate acyltransferase (C18:0) (EC 2.3.1.15), no gene assigned.
- 1-octadecanoyl-sn-glycerol 3-phosphate + Octadecanoyl-ACP (n-C18:0ACP) -> Acyl carrier protein + 1,2-dioctadecanoyl-sn-glycerol 3-phosphate in the cytosol. 1-octadecanoyl-sn-glycerol 3-phosphate O-acyltransferase (n-C18:0) (EC 2.3.1.51), encoded by WP_091391677.1 or WP_091392026.1.
- CTP + H+ + 1,2-dioctadecanoyl-sn-glycerol 3-phosphate -> CDP-1,2-dioctadecanoylglycerol + Diphosphate in the cytosol. CDP-diacylglycerol synthetase (n-C18:0) (EC 2.7.7.41), encoded by WP_091395857.1 or WP_091397899.1.
- CDP-1,2-dioctadecanoylglycerol + L-Serine -> CMP + H+ + Phosphatidylserine (dioctadecanoyl, n-C18:0) in the cytosol. Phosphatidylserine syntase (n-C18:0) (EC 2.7.8.8), encoded by WP_091392890.1.
- H+ + Phosphatidylserine (dioctadecanoyl, n-C18:0) -> CO2 + Phosphatidylethanolamine (dioctadecanoyl, n-C18:0) in the cytosol. Phosphatidylserine decarboxylase (n-C18:0) (EC 4.1.1.65), encoded by WP_091397902.1.
- Glycerol 3-phosphate + Cis-octadec-11-enoyl-[acyl-carrier protein] (n-C18:1) -> 1-octadec-11-enoyl-sn-glycerol 3-phosphate + Acyl carrier protein in the cytosol. Glycerol-3-phosphate acyltransferase (C18:1) (EC 2.3.1.15), no gene assigned.
- 1-octadec-11-enoyl-sn-glycerol 3-phosphate + Cis-octadec-11-enoyl-[acyl-carrier protein] (n-C18:1) -> Acyl carrier protein + 1,2-dioctadec-11-enoyl-sn-glycerol 3-phosphate in the cytosol. 1-octadec-7-enoyl-sn-glycerol 3-phosphate O-acyltransferase (n-C18:1) (EC 2.3.1.51), encoded by WP_091391677.1 or WP_091392026.1.
- CTP + H+ + 1,2-dioctadec-11-enoyl-sn-glycerol 3-phosphate -> CDP-1,2-dioctadec-11-enoylglycerol + Diphosphate in the cytosol. CDP-diacylglycerol synthetase (n-C18:1) (EC 2.7.7.41), encoded by WP_091395857.1 or WP_091397899.1.
- CDP-1,2-dioctadec-11-enoylglycerol + Glycerol 3-phosphate -> CMP + H+ + Phosphatidylglycerophosphate (dioctadec-11-enoyl, n-C18:1) in the cytosol. Phosphatidylglycerol synthase (n-C18:1) (EC 2.7.8.5), no gene assigned.
- CDP-1,2-dioctadec-11-enoylglycerol + L-Serine -> CMP + H+ + Phosphatidylserine (dioctadec-11-enoyl, n-C18:1) in the cytosol. Phosphatidylserine syntase (n-C18:1) (EC 2.7.8.8), encoded by WP_091392890.1.
- H+ + Phosphatidylserine (dioctadec-11-enoyl, n-C18:1) -> CO2 + Phosphatidylethanolamine (dioctadec-11-enoyl, n-C18:1) in the cytosol. Phosphatidylserine decarboxylase (n-C18:1) (EC 4.1.1.65), encoded by WP_091397902.1.
- Glycerol 3-phosphate + Nicotinamide adenine dinucleotide <-> Dihydroxyacetone phosphate + H+ + Nicotinamide adenine dinucleotide - reduced in the cytosol. Glycerol-3-phosphate dehydrogenase (NAD) (EC 1.1.1.94), encoded by WP_091391817.1.
- 2-Acyl-sn-glycero-3-phosphoglycerol (n-C18:0) + ATP + Octadecanoate (n-C18:0) -> AMP + Phosphatidylglycerol (dioctadecanoyl, n-C18:0) + Diphosphate in the cytosol. 2-acyl-glycerophospho-glycerol acyltransferase (n-C18:0), no gene assigned.
- 2-Acyl-sn-glycero-3-phosphoethanolamine (n-C18:1) + H2O -> Sn-Glycero-3-phosphoethanolamine + H+ + Octadecenoate (n-C18:1) in the cytosol. Lysophospholipase L2 (2-acylglycerophosphoethanolamine, n-C18:1), no gene assigned.
- 2-Acyl-sn-glycero-3-phosphoglycerol (n-C18:1) + ATP + Octadecenoate (n-C18:1) -> AMP + Phosphatidylglycerol (dioctadec-11-enoyl, n-C18:1) + Diphosphate in the cytosol. 2-acyl-glycerophospho-glycerol acyltransferase (n-C18:1), no gene assigned.
- 2-Acyl-sn-glycero-3-phosphoglycerol (n-C18:1) + H2O -> Glycerophosphoglycerol + H+ + Octadecenoate (n-C18:1) in the cytosol. Lysophospholipase L2 (2-acylglycerophosphoglycerol, n-C18:1), no gene assigned.
- Glycerophosphoglycerol + H2O -> Glycerol + Glycerol 3-phosphate + H+ in the cytosol. Glycerophosphodiester phosphodiesterase (Glycerophosphoglycerol) (EC 3.1.4.46), encoded by WP_091397407.1.
- H2O + Phosphatidylglycerophosphate (dioctadec-11-enoyl, n-C18:1) -> Phosphatidylglycerol (dioctadec-11-enoyl, n-C18:1) + Phosphate in the periplasm. Phosphatidylglycerol phosphate phosphatase (periplasm, n-C18:1) (EC 3.1.3.27), no gene assigned.
- H2O + Phosphatidylglycerol (dioctadec-11-enoyl, n-C18:1) -> 2-Acyl-sn-glycero-3-phosphoglycerol (n-C18:1) + H+ + Octadecenoate (n-C18:1) in the periplasm. Phospholipase A1 (phosphatidylglycerol, n-C18:1) (periplasm), encoded by WP_091396801.1.
- H2O + Phosphatidylethanolamine (dioctadecanoyl, n-C18:0) -> 2-Acyl-sn-glycero-3-phosphoethanolamine (n-C18:0) + H+ + Octadecanoate (n-C18:0) in the periplasm. Phospholipase A1 (phosphatidylethanolamine, n-C18:0) (periplasm) (EC 3.1.1.32), encoded by WP_091396801.1.
- H2O + Phosphatidylethanolamine (dioctadec-11-enoyl, n-C18:1) -> 2-Acyl-sn-glycero-3-phosphoethanolamine (n-C18:1) + H+ + Octadecenoate (n-C18:1) in the periplasm. Phospholipase A1 (phosphatidylethanolamine, n-C18:1) (periplasm), encoded by WP_091396801.1.
- H2O + Phosphatidylglycerol (didodecanoyl, n-C12:0) -> 2-Acyl-sn-glycero-3-phosphoglycerol (n-C12:0) + Dodecanoate (n-C12:0) + H+ in the periplasm. Phospholipase A1 (phosphatidylglycerol, n-C12:0) (periplasm), encoded by WP_091396801.1.
- H2O + Phosphatidylglycerol (ditetradecanoyl, n-C14:0) -> 2-Acyl-sn-glycero-3-phosphoglycerol (n-C14:0) + H+ + Tetradecanoate (n-C14:0) in the periplasm. Phospholipase A1 (phosphatidylglycerol, n-C14:0) (periplasm), encoded by WP_091396801.1.
- H2O + Phosphatidylglycerol (ditetradec-7-enoyl, n-C14:1) -> 2-Acyl-sn-glycero-3-phosphoglycerol (n-C14:1) + H+ + Tetradecenoate (n-C14:1) in the periplasm. Phospholipase A1 (phosphatidylglycerol, n-C14:1) (periplasm), encoded by WP_091396801.1.
- H2O + Phosphatidylglycerol (dihexadec-9-enoyl, n-C16:1) -> 2-Acyl-sn-glycero-3-phosphoglycerol (n-C16:1) + H+ + Hexadecenoate (n-C16:1) in the periplasm. Phospholipase A1 (phosphatidylglycerol, n-C16:1) (periplasm), encoded by WP_091396801.1.
- H2O + Phosphatidylglycerol (dioctadecanoyl, n-C18:0) -> 2-Acyl-sn-glycero-3-phosphoglycerol (n-C18:0) + H+ + Octadecanoate (n-C18:0) in the periplasm. Phospholipase A1 (phosphatidylglycerol, n-C18:0) (periplasm), encoded by WP_091396801.1.
- H2O + 1,2-didodecanoyl-sn-glycerol 3-phosphate -> 1-dodecanoyl-sn-glycerol 3-phosphate + Dodecanoate (n-C12:0) + H+ in the periplasm. Phospholipase A2 (phosphatidate, n-C12:0) (periplasm) (EC 3.1.1.4), encoded by WP_091396801.1.
- 1-dodecanoyl-sn-glycerol 3-phosphate + H2O -> Dodecanoate (n-C12:0) + Glycerol 3-phosphate + H+ in the periplasm. Lysophospholipase L1 (2-acylglycerophosphotidate, n-C12:0) (periplasm) (EC 3.1.1.5), no gene assigned.
- H2O + 1,2-ditetradecanoyl-sn-glycerol 3-phosphate -> 1-tetradecanoyl-sn-glycerol 3-phosphate + H+ + Tetradecanoate (n-C14:0) in the periplasm. Phospholipase A2 (phosphatidate, n-C14:0) (periplasm) (EC 3.1.1.4), encoded by WP_091396801.1.
- 1-tetradecanoyl-sn-glycerol 3-phosphate + H2O -> Glycerol 3-phosphate + H+ + Tetradecanoate (n-C14:0) in the periplasm. Lysophospholipase L1 (2-acylglycerophosphotidate, n-C14:0) (periplasm) (EC 3.1.1.5), no gene assigned.
- H2O + 1,2-ditetradec-7-enoyl-sn-glycerol 3-phosphate -> 1-tetradec-7-enoyl-sn-glycerol 3-phosphate + H+ + Tetradecenoate (n-C14:1) in the periplasm. Phospholipase A2 (phosphatidate, n-C14:1) (periplasm) (EC 3.1.1.4), encoded by WP_091396801.1.
- 1-tetradec-7-enoyl-sn-glycerol 3-phosphate + H2O -> Glycerol 3-phosphate + H+ + Tetradecenoate (n-C14:1) in the periplasm. Lysophospholipase L1 (2-acylglycerophosphotidate, n-C14:1) (periplasm) (EC 3.1.1.5), no gene assigned.
- H2O + 1,2-dihexadecanoyl-sn-glycerol 3-phosphate -> 1-hexadecanoyl-sn-glycerol 3-phosphate + H+ + Hexadecanoate (n-C16:0) in the periplasm. Phospholipase A2 (phosphatidate, n-C16:0) (periplasm) (EC 3.1.1.4), encoded by WP_091396801.1.
- 1-hexadecanoyl-sn-glycerol 3-phosphate + H2O -> Glycerol 3-phosphate + H+ + Hexadecanoate (n-C16:0) in the periplasm. Lysophospholipase L1 (2-acylglycerophosphotidate, n-C16:0) (periplasm) (EC 3.1.1.5), no gene assigned.
- H2O + 1,2-dihexadec-9-enoyl-sn-glycerol 3-phosphate -> 1-hexadec-9-enoyl-sn-glycerol 3-phosphate + H+ + Hexadecenoate (n-C16:1) in the periplasm. Phospholipase A2 (phosphatidate, n-C16:1) (periplasm), encoded by WP_091396801.1.
- 1-hexadec-9-enoyl-sn-glycerol 3-phosphate + H2O -> Glycerol 3-phosphate + H+ + Hexadecenoate (n-C16:1) in the periplasm. Lysophospholipase L1 (2-acylglycerophosphotidate, n-C16:1) (periplasm), no gene assigned.
- H2O + 1,2-dioctadecanoyl-sn-glycerol 3-phosphate -> 1-octadecanoyl-sn-glycerol 3-phosphate + H+ + Octadecanoate (n-C18:0) in the periplasm. Phospholipase A2 (phosphatidate, n-C18:0) (periplasm) (EC 3.1.1.4), encoded by WP_091396801.1.
- 1-octadecanoyl-sn-glycerol 3-phosphate + H2O -> Glycerol 3-phosphate + H+ + Octadecanoate (n-C18:0) in the periplasm. Lysophospholipase L1 (2-acylglycerophosphotidate, n-C18:0) (periplasm) (EC 3.1.1.5), no gene assigned.
- H2O + 1,2-dioctadec-11-enoyl-sn-glycerol 3-phosphate -> 1-octadec-11-enoyl-sn-glycerol 3-phosphate + H+ + Octadecenoate (n-C18:1) in the periplasm. Phospholipase A2 (phosphatidate, n-C18:1) (periplasm), encoded by WP_091396801.1.
- 1-octadec-11-enoyl-sn-glycerol 3-phosphate + H2O -> Glycerol 3-phosphate + H+ + Octadecenoate (n-C18:1) in the periplasm. Lysophospholipase L1 (2-acylglycerophosphotidate, n-C18:1) (periplasm), no gene assigned.
- H2O + Phosphatidylethanolamine (didodecanoyl, n-C12:0) -> 1-Acyl-sn-glycero-3-phosphoethanolamine (n-C12:0) + Dodecanoate (n-C12:0) + H+ in the periplasm. Phospholipase A2 (phosphatidylethanolamine, n-C12:0) (periplasm), encoded by WP_091396801.1.
- 1-Acyl-sn-glycero-3-phosphoethanolamine (n-C12:0) + H2O -> Dodecanoate (n-C12:0) + Sn-Glycero-3-phosphoethanolamine + H+ in the periplasm. Lysophospholipase L1 (2-acylglycerophosphoethanolamine, n-C12:0) (periplasm), no gene assigned.
- H2O + Phosphatidylethanolamine (ditetradecanoyl, n-C14:0) -> 1-Acyl-sn-glycero-3-phosphoethanolamine (n-C14:0) + H+ + Tetradecanoate (n-C14:0) in the periplasm. Phospholipase A2 (phosphatidylethanolamine, n-C14:0) (periplasm), encoded by WP_091396801.1.
- 1-Acyl-sn-glycero-3-phosphoethanolamine (n-C14:0) + H2O -> Sn-Glycero-3-phosphoethanolamine + H+ + Tetradecanoate (n-C14:0) in the periplasm. Lysophospholipase L1 (2-acylglycerophosphoethanolamine, n-C14:0) (periplasm), no gene assigned.
- H2O + Phosphatidylethanolamine (ditetradec-7-enoyl, n-C14:1) -> 1-Acyl-sn-glycero-3-phosphoethanolamine (n-C14:1) + H+ + Tetradecenoate (n-C14:1) in the periplasm. Phospholipase A2 (phosphatidylethanolamine, n-C14:1) (periplasm), encoded by WP_091396801.1.
- 1-Acyl-sn-glycero-3-phosphoethanolamine (n-C14:1) + H2O -> Sn-Glycero-3-phosphoethanolamine + H+ + Tetradecenoate (n-C14:1) in the periplasm. Lysophospholipase L1 (2-acylglycerophosphoethanolamine, n-C14:1) (periplasm), no gene assigned.
- H2O + Phosphatidylethanolamine (dihexadecanoyl, n-C16:0) -> 1-Acyl-sn-glycero-3-phosphoethanolamine (n-C16:0) + H+ + Hexadecanoate (n-C16:0) in the periplasm. Phospholipase A2 (phosphatidylethanolamine, n-C16:0) (periplasm), encoded by WP_091396801.1.
- 1-Acyl-sn-glycero-3-phosphoethanolamine (n-C16:0) + H2O -> Sn-Glycero-3-phosphoethanolamine + H+ + Hexadecanoate (n-C16:0) in the periplasm. Lysophospholipase L1 (2-acylglycerophosphoethanolamine, n-C16:0) (periplasm), no gene assigned.
- H2O + Phosphatidylethanolamine (dihexadec-9enoyl, n-C16:1) -> 1-Acyl-sn-glycero-3-phosphoethanolamine (n-C16:1) + H+ + Hexadecenoate (n-C16:1) in the periplasm. Phospholipase A2 (phosphatidylethanolamine, n-C16:1) (periplasm), encoded by WP_091396801.1.
- 1-Acyl-sn-glycero-3-phosphoethanolamine (n-C16:1) + H2O -> Sn-Glycero-3-phosphoethanolamine + H+ + Hexadecenoate (n-C16:1) in the periplasm. Lysophospholipase L1 (2-acylglycerophosphoethanolamine, n-C16:1) (periplasm), no gene assigned.
- H2O + Phosphatidylethanolamine (dioctadecanoyl, n-C18:0) -> 1-Acyl-sn-glycero-3-phosphoethanolamine (n-C18:0) + H+ + Octadecanoate (n-C18:0) in the periplasm. Phospholipase A2 (phosphatidylethanolamine, n-C18:0) (periplasm), encoded by WP_091396801.1.
- 1-Acyl-sn-glycero-3-phosphoethanolamine (n-C18:0) + H2O -> Sn-Glycero-3-phosphoethanolamine + H+ + Octadecanoate (n-C18:0) in the periplasm. Lysophospholipase L1 (2-acylglycerophosphoethanolamine, n-C18:0) (periplasm), no gene assigned.
- H2O + Phosphatidylethanolamine (dioctadec-11-enoyl, n-C18:1) -> 1-Acyl-sn-glycero-3-phosphoethanolamine (n-C18:1) + H+ + Octadecenoate (n-C18:1) in the periplasm. Phospholipase A2 (phosphatidylethanolamine, n-C18:1) (periplasm), encoded by WP_091396801.1.
- 1-Acyl-sn-glycero-3-phosphoethanolamine (n-C18:1) + H2O -> Sn-Glycero-3-phosphoethanolamine + H+ + Octadecenoate (n-C18:1) in the periplasm. Lysophospholipase L1 (2-acylglycerophosphoethanolamine, n-C18:1) (periplasm), no gene assigned.
- H2O + Phosphatidylglycerol (dihexadecanoyl, n-C16:0) -> 1-Acyl-sn-glycero-3-phosphoglycerol (n-C16:0) + H+ + Hexadecanoate (n-C16:0) in the periplasm. Phospholipase A2 (phosphatidylglycerol, n-C16:0) (periplasm), encoded by WP_091396801.1.
- 1-Acyl-sn-glycero-3-phosphoglycerol (n-C16:0) + H2O -> Glycerophosphoglycerol + H+ + Hexadecanoate (n-C16:0) in the periplasm. Lysophospholipase L1 (2-acylglycerophosphoglycerol, n-C16:0) (periplasm), no gene assigned.
- Glycerophosphoglycerol + H2O -> Glycerol + Glycerol 3-phosphate + H+ in the periplasm. Glycerophosphodiester phosphodiesterase (Glycerophosphoglycerol) (EC 3.1.4.46), no gene assigned.